One subsystem of EMBL GEMs Marinibacterium profundimaris 22II1 22F33, a genome-scale metabolic model of Marinibacterium profundimaris 22II1 22F33: 3 reactions and 2 genes.
The model file names no subsystems; reactions are grouped by the subsystem or pathway that their identifiers have in BiGG, VMH, KEGG or MetaCyc, so a group may be only a fragment of its pathway.

1. L-2,3,4,5-tetrahydrodipicolinate N2-acetyltransferase, EC 2.3.1.89
   Acetyl-CoA + H2O + 2,3,4,5-Tetrahydrodipicolinate → CoA + N-Acetyl-L-2-amino-6-oxopimelate  (cytosol)
   Genes: WP_088647989.1

2. E N-acetyl-L,L-diaminopimelate aminotransferase, EC 2.6.1.-
   L-Glutamate + N-Acetyl-L-2-amino-6-oxopimelate ⇌ 2-Oxoglutarate + N6-Acetyl-LL-2,6-diaminoheptanedioate  (cytosol)
   Genes: WP_088652656.1

3. N-acetyl-L,L-diaminopimelate deacetylase, EC 3.5.1.47
   H2O + N6-Acetyl-LL-2,6-diaminoheptanedioate ⇌ LL-2,6-Diaminoheptanedioate + Acetate  (cytosol)

Subsystem: Lysine biosynthesis